MapMan bin: Phytohormone action > abscisic acid > perception and signalling > signal transducer (KEG)
Species: Sorghum bicolor
Database: MapMan bin assignment (PLAZA 5.0)
Identifier: 11.1.2.4
Parent bin: Phytohormone action > abscisic acid > perception and signalling

Genes assigned to this bin (1):
- LOC8076853 (E3 ubiquitin-protein ligase KEG)
